Sulfur metabolism in Harpegnathos saltator

Class: Energy metabolism. Proteins placed by automatic annotation (unreviewed entries).

Other members. Genes: EAI_03284 (E2B6H6)
